Organism: Manihot esculenta
Source: MapMan bin assignment (MapMan store resource 540)

Genes assigned to this bin (2):
- LOC110620217 (flap endonuclease 1)
- LOC110622995 (flap endonuclease 1)

MapMan bin: Cell division > DNA replication > maturation > flap structure-specific endonuclease (FEN1)
Identifier: 13.1.4.2
Parent bin: Cell division > DNA replication > maturation
